Protein glycosylation in Mumia zhuanghuii

Class: Protein modification. Proteins placed by automatic annotation (unreviewed entries).

Other members. Genes: FHE65_13835 (A0A5C4MM35), FE697_011700 (A0A5Q6RXJ6)
